Organism: Carica papaya
Source: MapMan bin assignment (PLAZA 5.0)

Genes assigned to this bin (2):
- Cpa.g.sc6.289
- Cpa.g.sc26.302

MapMan bin: Vesicle trafficking > endocytic trafficking > Retromer-mediated protein recycling > Retromer complex > component VPS35
Identifier: 22.4.2.1.1
Parent bin: Vesicle trafficking > endocytic trafficking > Retromer-mediated protein recycling > Retromer complex
